Coenzyme F0 biosynthesis in Lentzea alba

Class: Cofactor biosynthesis. Proteins placed by automatic annotation (unreviewed entries).

Member: 5-amino-6-(D-ribitylamino)uracil--L-tyrosine 4-hydroxyphenyl transferase (EC 2.5.1.147); 7,8-didemethyl-8-hydroxy-5-deazariboflavin synthase (EC 4.3.1.32). Genes: G7043_06125 (A0A7C9RMP7)
  5-amino-6-(D-ribitylamino)uracil + L-tyrosine + S-adenosyl-L-methionine = 5-amino-5-(4-hydroxybenzyl)-6-(D-ribitylimino)-5,6-dihydrouracil + 2-iminoacetate + 5'-deoxyadenosine + L-methionine + H(+) [RHEA:55200]
  5-amino-5-(4-hydroxybenzyl)-6-(D-ribitylimino)-5,6-dihydrouracil + S-adenosyl-L-methionine = 7,8-didemethyl-8-hydroxy-5-deazariboflavin + 5'-deoxyadenosine + L-methionine + NH4(+) + H(+) [RHEA:55204]
